FAD biosynthesis in Bifidobacterium aquikefiri

Class: Cofactor biosynthesis. Proteins placed by automatic annotation (unreviewed entries).

Sub-pathway: FAD from FMN
Step 1 of 1: FAD synthase (EC 2.7.7.2); riboflavin kinase (EC 2.7.1.26). Genes: BAQU_1492 (A0A261G2U3)
  FMN + ATP + H(+) = FAD + diphosphate [RHEA:17237]
  riboflavin + ATP = FMN + ADP + H(+) [RHEA:14357]
